Pathway: Porphyrin metabolism - Methanoculleus receptaculi
KEGG pathway mrc00860
Organism: Methanoculleus receptaculi (Prokaryotes > Archaea > Methanobacteriota > Methanoculleus)
Projected from a reference pathway through KEGG orthologs, so not all of it need apply to this organism.
Class: Metabolism > Metabolism of cofactors and vitamins

Porphyrins are a group of chemical compounds with the backbone ring structure consisting of four linked pyrrole units. Metal complexes of porphyrins, as well as those of corrinoids with the one-carbon shorter ring structure, play important biological roles. They include iron-containing heme, magnesium-containing chlorophyll, nickel-containing coenzyme F430 and cobalt-containing cobamide (such as vitamin B12 coenzyme) as shown in this map.

Cobalamin biosynthesis, anaerobic, uroporphyrinogen III => sirohydrochlorin => cobyrinate a,c-diamide (module M00924, partly present)
Step 1: Uroporphyrinogen III => Precorrin 2. 2 S-Adenosyl-L-methionine + Uroporphyrinogen III <=> 2 S-Adenosyl-L-homocysteine + Precorrin 2 (R03194, EC 2.1.1.107). Catalysed by uroporphyrin-III C-methyltransferase: cobA (R6Y96_07290).
Step 2: Precorrin 2 => Sirohydrochlorin. Precorrin 2 + NAD+ <=> Sirohydrochlorin + NADH + H+ (R03947, EC 1.3.1.76). Catalysed by precorrin-2 dehydrogenase: R6Y96_07315.
Step 3: Sirohydrochlorin => Cobalt-sirohydrochlorin. Sirohydrochlorin + Cobalt ion <=> Cobalt-sirohydrochlorin + 2 H+ (R05807, EC 4.99.1.3). Catalysed by sirohydrochlorin cobalto/nickelchelatase: cfbA (R6Y96_04915).
Step 4: Cobalt-sirohydrochlorin => Cobalt-factor III. Cobalt-sirohydrochlorin + S-Adenosyl-L-methionine <=> Cobalt-factor III + S-Adenosyl-L-homocysteine (R05808, EC 2.1.1.151). Catalysed by precorrin-2/cobalt-factor-2 C20-methyltransferase: R6Y96_10215.
Step 5: Cobalt-factor III => Cobalt-precorrin 4. S-Adenosyl-L-methionine + Cobalt-factor III + Reduced acceptor <=> S-Adenosyl-L-homocysteine + Cobalt-precorrin 4 + Acceptor (R11580, EC 2.1.1.272). Catalysed by precorrin-3B C17-methyltransferase / cobalt-factor III methyltransferase: cobJ (R6Y96_10230).
Step 6: Cobalt-precorrin 4 => Cobalt-precorrin 5A. Cobalt-precorrin 4 + S-Adenosyl-L-methionine <=> Cobalt-precorrin 5A + S-Adenosyl-L-homocysteine (R05810, EC 2.1.1.271). Catalysed by precorrin-4/cobalt-precorrin-4 C11-methyltransferase: R6Y96_10220.
Step 7: Cobalt-precorrin 5A => Cobalt-precorrin 5B. Cobalt-precorrin 5A + H2O <=> Cobalt-precorrin 5B + Acetaldehyde (R07772, EC 3.7.1.12). Catalysed by cobalt-precorrin 5A hydrolase: cbiG (R6Y96_10225).
Step 8: Cobalt-precorrin 5B => Cobalt-precorrin 6. Cobalt-precorrin 5B + S-Adenosyl-L-methionine <=> Cobalt-precorrin 6 + S-Adenosyl-L-homocysteine (R07773, EC 2.1.1.195). Catalysed by cobalt-precorrin-5B (C1)-methyltransferase: R6Y96_10240.
Step 9: Cobalt-precorrin 6 => Cobalt-dihydro-precorrin 6. Reaction R05812. No gene is listed for this step.
Step 10: Cobalt-dihydro-precorrin 6 => Cobalt-precorrin 7. Cobalt-dihydro-precorrin 6 + S-Adenosyl-L-methionine <=> Cobalt-precorrin 7 + S-Adenosyl-L-homocysteine + CO2 (R07774, EC 2.1.1.196). Catalysed by cobalt-precorrin-6B (C15)-methyltransferase: cbiT (R6Y96_10210).
Step 11: Cobalt-precorrin 7 => Cobalt-precorrin 8. Cobalt-precorrin 7 + S-Adenosyl-L-methionine <=> Cobalt-precorrin 8 + S-Adenosyl-L-homocysteine (R07775, EC 2.1.1.289). Catalysed by cobalt-precorrin-7 (C5)-methyltransferase: R6Y96_10245.
Step 12: Cobalt-precorrin 8 <=> Cobyrinate (R05814, EC 5.4.99.60). Catalysed by precorrin-8X/cobalt-precorrin-8 methylmutase: R6Y96_10235.
Step 13: Cobyrinate => Cob(II)yrinate a,c diamide. Cobyrinate + 2 L-Glutamine + 2 ATP + 2 H2O <=> Cob(II)yrinate a,c diamide + 2 L-Glutamate + 2 ADP + 2 Orthophosphate (R05815, EC 6.3.5.11). Catalysed by cobyrinic acid a,c-diamide synthase: R6Y96_10305.

Heme biosynthesis, plants and bacteria, glutamate => heme (module M00121, partly present)
Step 1: L-Glutamate => L-Glutamyl-tRNA(Glu). tRNA(Glu) + L-Glutamate + ATP <=> L-Glutamyl-tRNA(Glu) + Diphosphate + AMP (R05578, EC 6.1.1.17). Catalysed by glutamyl-tRNA synthetase: R6Y96_08765.
Step 2: L-Glutamyl-tRNA(Glu) => (S)-4-Amino-5-oxopentanoate. L-Glutamyl-tRNA(Glu) + NADPH + H+ <=> (S)-4-Amino-5-oxopentanoate + tRNA(Glu) + NADP+ (R04109, EC 1.2.1.70). Catalysed by glutamyl-tRNA reductase: hemA (R6Y96_07310).
Step 3: (S)-4-Amino-5-oxopentanoate => 5-Aminolevulinate. 5-Aminolevulinate <=> (S)-4-Amino-5-oxopentanoate (R02272, EC 5.4.3.8). Catalysed by glutamate-1-semialdehyde 2,1-aminomutase: hemL (R6Y96_07300).
Step 4: 5-Aminolevulinate => Porphobilinogen. 2 5-Aminolevulinate <=> Porphobilinogen + 2 H2O (R00036, EC 4.2.1.24). Catalysed by porphobilinogen synthase: hemB (R6Y96_07305).
Step 5: Porphobilinogen => Hydroxymethylbilane. 4 Porphobilinogen + H2O <=> Hydroxymethylbilane + 4 Ammonia (R00084, EC 2.5.1.61). Catalysed by hydroxymethylbilane synthase: hemC (R6Y96_07295).
Step 6: Hydroxymethylbilane => Uroporphyrinogen III. Hydroxymethylbilane <=> Uroporphyrinogen III + H2O (R03165, EC 4.2.1.75). Catalysed by uroporphyrinogen-III synthase: R6Y96_10330.
Step 7: Uroporphyrinogen III => Coproporphyrinogen III. Reaction R03197. No gene is listed for this step.
Step 8: Coproporphyrinogen III => Protoporphyrinogen IX. Reaction R03220 or R06895. No gene is listed for this step.
Step 9: Protoporphyrinogen IX => Protoporphyrin. Protoporphyrinogen IX + 3 Quinone <=> Protoporphyrin + 3 Hydroquinone (R09489, EC 1.3.5.3). Catalysed by menaquinone-dependent protoporphyrinogen oxidase: R6Y96_08775.
Step 10: Protoporphyrin => Heme. Reaction R00310. No gene is listed for this step.

Cobalamin biosynthesis, aerobic, uroporphyrinogen III => precorrin 2 => cobyrinate a,c-diamide (module M00925, partly present)
Step 1: Uroporphyrinogen III => Precorrin 2. Reaction R03194 (cobA), as in step 1 of module M00924.
Step 2: Precorrin 2 => Precorrin 3A. S-Adenosyl-L-methionine + Precorrin 2 <=> S-Adenosyl-L-homocysteine + Precorrin 3A + H+ (R03948, EC 2.1.1.130). Catalysed by precorrin-2/cobalt-factor-2 C20-methyltransferase: R6Y96_10215.
Step 3: Precorrin 3A => Precorrin 3B. Reaction R05217. No gene is listed for this step.
Step 4: Precorrin 3B => Precorrin 4. S-Adenosyl-L-methionine + Precorrin 3B <=> S-Adenosyl-L-homocysteine + Precorrin 4 (R05180, EC 2.1.1.131). Catalysed by precorrin-3B C17-methyltransferase / cobalt-factor III methyltransferase: cobJ.
Step 5: Precorrin 4 => Precorrin 5. S-Adenosyl-L-methionine + Precorrin 4 <=> S-Adenosyl-L-homocysteine + Precorrin 5 (R05181, EC 2.1.1.133). Catalysed by precorrin-4/cobalt-precorrin-4 C11-methyltransferase: R6Y96_10220.
Step 6: Precorrin 5 => Precorrin 6X. Reaction R05219. No gene is listed for this step.
Step 7: Precorrin 6X => Precorrin 6Y. Reaction R05150. No gene is listed for this step.
Step 8: Precorrin 6Y => Precorrin 8X. Reaction R05149. No gene is listed for this step.
Step 9: Precorrin 8X <=> Hydrogenobyrinate (R05177, EC 5.4.99.61). Catalysed by precorrin-8X/cobalt-precorrin-8 methylmutase: R6Y96_10235.
Step 10: Hydrogenobyrinate => Hydrogenobyrinate a,c diamide. Hydrogenobyrinate + 2 L-Glutamine + 2 ATP + 2 H2O <=> Hydrogenobyrinate a,c diamide + 2 Orthophosphate + 2 L-Glutamate + 2 ADP (R05224, EC 6.3.5.9). Catalysed by cobyrinic acid a,c-diamide synthase: R6Y96_10305.
Step 11: Hydrogenobyrinate a,c diamide => Cob(II)yrinate a,c diamide. Hydrogenobyrinate a,c diamide + Cobalt ion + ATP + H2O <=> Cob(II)yrinate a,c diamide + Orthophosphate + ADP + H+ (R05227, EC 6.6.1.2). Catalysed by cobaltochelatase CobN: R6Y96_01015.

Coenzyme F430 biosynthesis, sirohydrochlorin => coenzyme F430 (module M00836, partly present)
Step 1: Sirohydrochlorin => Nickel-sirohydrochlorin. Sirohydrochlorin + Nickel(2+) <=> Nickel-sirohydrochlorin + 2 H+ (R11626, EC 4.99.1.11). Catalysed by sirohydrochlorin cobalto/nickelchelatase: cfbA.
Step 2: Nickel-sirohydrochlorin => Nickel-sirohydrochlorin a,c-diamide. Nickel-sirohydrochlorin + 2 ATP + 2 L-Glutamine + 2 H2O <=> Nickel-sirohydrochlorin a,c-diamide + 2 ADP + 2 L-Glutamate + 2 Orthophosphate (R11627, EC 6.3.5.12). Catalysed by Ni-sirohydrochlorin a,c-diamide synthase: cfbB (R6Y96_04900).
Step 3: Nickel-sirohydrochlorin a,c-diamide => 15,17(3)-Seco-F430-17(3)-acid. ATP + Nickel-sirohydrochlorin a,c-diamide + 3 Reduced acceptor + H2O <=> ADP + Orthophosphate + 15,17(3)-Seco-F430-17(3)-acid + 3 Acceptor (R11628, EC 6.3.3.7). Catalysed by Ni-sirohydrochlorin a,c-diamide reductive cyclase subunit CfbD: cfbD (R6Y96_04905).
Step 4: 15,17(3)-Seco-F430-17(3)-acid => Coenzyme F430. 15,17(3)-Seco-F430-17(3)-acid + ATP <=> Coenzyme F430 + ADP + Orthophosphate (R11629, EC 6.4.1.9). Catalysed by coenzyme F430 synthetase: cfbE (R6Y96_04910).

Further reactions
* Adenosyl cobyrinate a,c diamide => Adenosyl cobyrinate hexaamide. Adenosyl cobyrinate a,c diamide + 4 L-Glutamine + 4 ATP + 4 H2O <=> Adenosyl cobyrinate hexaamide + 4 L-Glutamate + 4 Orthophosphate + 4 ADP (R05225, EC 6.3.5.10). Catalysed by adenosylcobyric acid synthase: R6Y96_00365.
* Adenosyl cobyrinate hexaamide => Adenosyl cobinamide. ATP + Adenosyl cobyrinate hexaamide + (R)-1-Aminopropan-2-ol <=> ADP + Orthophosphate + Adenosyl cobinamide (R07302, EC 6.3.1.10). Catalysed by adenosylcobinamide-phosphate synthase: cbiB (R6Y96_00935).
* Adenosyl cobyrinate hexaamide => Adenosyl cobinamide phosphate. Adenosyl cobyrinate hexaamide + D-1-Aminopropan-2-ol O-phosphate + ATP <=> Adenosyl cobinamide phosphate + ADP + Orthophosphate (R06529, EC 6.3.1.10). Catalysed by adenosylcobinamide-phosphate synthase: cbiB.
* Adenosyl cobinamide phosphate => Adenosine-GDP-cobinamide. Adenosyl cobinamide phosphate + GTP <=> Adenosine-GDP-cobinamide + Diphosphate (R05222, EC 2.7.7.62). Catalysed by adenosylcobinamide-phosphate guanylyltransferase: R6Y96_06760.
* Adenosine-GDP-cobinamide + alpha-Ribazole => Cobamide coenzyme. Cobamide coenzyme + GMP <=> Adenosine-GDP-cobinamide + alpha-Ribazole (R05223, EC 2.7.8.26). Catalysed by adenosylcobinamide-GDP ribazoletransferase: cobS (R6Y96_09515).
* Adenosyl cobinamide => Adenosyl cobyrinate hexaamide. Adenosyl cobyrinate hexaamide + (R)-1-Aminopropan-2-ol <=> Adenosyl cobinamide + H2O (R05226, EC 3.5.1.90). Catalysed by adenosylcobinamide hydrolase: R6Y96_01515.
* L-Threonine O-3-phosphate => D-1-Aminopropan-2-ol O-phosphate. L-Threonine O-3-phosphate <=> D-1-Aminopropan-2-ol O-phosphate + CO2 (R06530, EC 4.1.1.81). Catalysed by threonine-phosphate decarboxylase: R6Y96_06765.
